# snap_masked-scaffold3668-abinit-gene-0.13 targets (part 2 of 2)

Organism: Eragrostis tef
Source: PlantRegMap
Method: promoter scan with the factor's binding motif, no further support

Genes with the motif in their promoter, continued:
maker-scaffold3705-snap-gene-1.52, maker-scaffold3706-snap-gene-0.33, maker-scaffold371-snap-gene-0.43, maker-scaffold3711-augustus-gene-1.12, maker-scaffold3716-snap-gene-1.36, maker-scaffold372-snap-gene-1.37, maker-scaffold3722-augustus-gene-1.40, maker-scaffold3727-snap-gene-2.17, maker-scaffold3737-snap-gene-1.13, maker-scaffold3749-snap-gene-0.42, maker-scaffold3759-snap-gene-0.37, maker-scaffold3759-snap-gene-0.39, maker-scaffold3765-augustus-gene-0.36, maker-scaffold3765-snap-gene-0.45, maker-scaffold3767-snap-gene-0.41, maker-scaffold377-augustus-gene-0.16, maker-scaffold3771-augustus-gene-0.43, maker-scaffold3774-snap-gene-1.43, maker-scaffold3784-snap-gene-0.41, maker-scaffold3795-augustus-gene-1.59, maker-scaffold3803-augustus-gene-0.27, maker-scaffold3807-snap-gene-1.48, maker-scaffold3808-snap-gene-0.5, maker-scaffold3829-augustus-gene-0.46, maker-scaffold3842-snap-gene-0.38,
maker-scaffold385-augustus-gene-1.9, maker-scaffold3865-augustus-gene-0.28, maker-scaffold3866-augustus-gene-0.37, maker-scaffold387-snap-gene-0.43, maker-scaffold3872-augustus-gene-0.11, maker-scaffold3876-snap-gene-0.19, maker-scaffold3896-snap-gene-0.37, maker-scaffold3897-augustus-gene-0.18, maker-scaffold390-snap-gene-2.71, maker-scaffold3901-augustus-gene-1.41, maker-scaffold3901-snap-gene-0.41, maker-scaffold3907-snap-gene-0.31, maker-scaffold3908-snap-gene-0.41, maker-scaffold3909-snap-gene-0.33, maker-scaffold3911-snap-gene-0.30, maker-scaffold3911-snap-gene-2.11, maker-scaffold3941-snap-gene-0.33, maker-scaffold3973-augustus-gene-0.32, maker-scaffold399-snap-gene-1.30, maker-scaffold4011-augustus-gene-1.41, maker-scaffold4011-snap-gene-1.51, maker-scaffold4012-snap-gene-0.55, maker-scaffold4023-augustus-gene-0.42, maker-scaffold4037-snap-gene-1.42, maker-scaffold404-augustus-gene-0.39,
maker-scaffold404-augustus-gene-2.36, maker-scaffold405-snap-gene-0.31, maker-scaffold4053-snap-gene-0.44, maker-scaffold4070-augustus-gene-0.20, maker-scaffold4083-augustus-gene-0.22, maker-scaffold409-augustus-gene-0.36, maker-scaffold4090-snap-gene-1.30, maker-scaffold4100-augustus-gene-0.24, maker-scaffold4107-augustus-gene-0.21, maker-scaffold4117-snap-gene-0.49, maker-scaffold4140-snap-gene-0.41, maker-scaffold4156-augustus-gene-0.43, maker-scaffold4159-snap-gene-0.21, maker-scaffold4161-snap-gene-0.18, maker-scaffold4168-snap-gene-0.44, maker-scaffold4174-augustus-gene-1.38, maker-scaffold4230-snap-gene-1.34, maker-scaffold4235-augustus-gene-0.32, maker-scaffold4235-augustus-gene-1.9, maker-scaffold4239-augustus-gene-0.19, maker-scaffold4249-augustus-gene-0.30, maker-scaffold4253-augustus-gene-0.32, maker-scaffold4254-augustus-gene-0.17, maker-scaffold426-snap-gene-1.49, maker-scaffold4271-augustus-gene-0.23,
maker-scaffold4278-augustus-gene-1.47, maker-scaffold4278-augustus-gene-1.51, maker-scaffold4293-augustus-gene-0.25, maker-scaffold4293-snap-gene-0.35, maker-scaffold4297-snap-gene-0.34, maker-scaffold4302-snap-gene-0.11, maker-scaffold4314-snap-gene-3.36, maker-scaffold4316-augustus-gene-1.36, maker-scaffold4316-snap-gene-1.52, maker-scaffold432-snap-gene-0.35, maker-scaffold432-snap-gene-0.37, maker-scaffold432-snap-gene-0.38, maker-scaffold4337-augustus-gene-0.36, maker-scaffold4342-snap-gene-2.16, maker-scaffold4342-snap-gene-2.17, maker-scaffold4350-snap-gene-0.22, maker-scaffold4359-snap-gene-0.28, maker-scaffold4371-augustus-gene-0.31, maker-scaffold4380-snap-gene-1.44, maker-scaffold4394-augustus-gene-0.26, maker-scaffold4399-snap-gene-0.37, maker-scaffold4399-snap-gene-0.40, maker-scaffold4403-augustus-gene-0.20, maker-scaffold4415-snap-gene-0.36, maker-scaffold4428-augustus-gene-1.26,
maker-scaffold4428-snap-gene-1.35, maker-scaffold4441-augustus-gene-1.25, maker-scaffold4443-snap-gene-0.42, maker-scaffold4446-augustus-gene-0.7, maker-scaffold4447-augustus-gene-0.15, maker-scaffold4449-snap-gene-0.33, maker-scaffold4451-augustus-gene-2.49, maker-scaffold4451-augustus-gene-2.60, maker-scaffold4453-snap-gene-0.44, maker-scaffold4453-snap-gene-0.46, maker-scaffold4455-snap-gene-0.26, maker-scaffold449-snap-gene-2.33, maker-scaffold4490-snap-gene-0.47, maker-scaffold4511-augustus-gene-0.8, maker-scaffold4578-snap-gene-0.42, maker-scaffold458-augustus-gene-1.39, maker-scaffold458-snap-gene-1.54, maker-scaffold4582-snap-gene-0.6, maker-scaffold4585-snap-gene-2.23, maker-scaffold4595-augustus-gene-0.28, maker-scaffold460-snap-gene-1.44, maker-scaffold4600-augustus-gene-1.13, maker-scaffold4605-augustus-gene-1.22, maker-scaffold4607-augustus-gene-0.9, maker-scaffold4608-augustus-gene-0.35,
maker-scaffold4609-augustus-gene-0.49, maker-scaffold4610-snap-gene-0.53, maker-scaffold462-augustus-gene-2.33, maker-scaffold4621-augustus-gene-0.31, maker-scaffold4636-augustus-gene-0.20, maker-scaffold4640-augustus-gene-1.18, maker-scaffold4643-augustus-gene-0.10, maker-scaffold4646-augustus-gene-0.29, maker-scaffold4654-augustus-gene-0.24, maker-scaffold4654-augustus-gene-1.11, maker-scaffold4659-augustus-gene-0.31, maker-scaffold466-augustus-gene-0.33, maker-scaffold4661-augustus-gene-1.14, maker-scaffold4671-snap-gene-2.15, maker-scaffold4685-augustus-gene-0.36, maker-scaffold4686-augustus-gene-0.27, maker-scaffold4687-augustus-gene-2.40, maker-scaffold4690-snap-gene-0.43, maker-scaffold4696-snap-gene-2.43, maker-scaffold47-snap-gene-0.22, maker-scaffold4701-augustus-gene-0.30, maker-scaffold4708-augustus-gene-0.18, maker-scaffold472-augustus-gene-0.12, maker-scaffold472-augustus-gene-0.15, maker-scaffold4723-snap-gene-1.44,
maker-scaffold4725-snap-gene-1.51, maker-scaffold4760-augustus-gene-0.27, maker-scaffold4779-augustus-gene-1.43, maker-scaffold4793-augustus-gene-0.22, maker-scaffold4795-augustus-gene-1.31, maker-scaffold4795-snap-gene-1.47, maker-scaffold4797-augustus-gene-1.16, maker-scaffold48-augustus-gene-2.38, maker-scaffold48-augustus-gene-3.42, maker-scaffold4814-augustus-gene-0.26, maker-scaffold4814-augustus-gene-1.20, maker-scaffold4836-augustus-gene-1.15, maker-scaffold4884-augustus-gene-0.27, maker-scaffold4884-augustus-gene-0.29, maker-scaffold489-augustus-gene-1.53, maker-scaffold4893-augustus-gene-0.30, maker-scaffold4893-snap-gene-0.43, maker-scaffold4893-snap-gene-0.44, maker-scaffold4911-snap-gene-0.31, maker-scaffold4920-snap-gene-0.19, maker-scaffold4926-snap-gene-0.32, maker-scaffold4928-snap-gene-0.32, maker-scaffold494-snap-gene-0.24, maker-scaffold494-snap-gene-1.33, maker-scaffold495-snap-gene-0.43,
maker-scaffold4952-augustus-gene-0.37, maker-scaffold4965-augustus-gene-0.11, maker-scaffold4967-snap-gene-1.28, maker-scaffold4983-snap-gene-0.34, maker-scaffold4983-snap-gene-0.38, maker-scaffold4984-augustus-gene-0.8, maker-scaffold4987-snap-gene-0.40, maker-scaffold500-augustus-gene-0.36, maker-scaffold501-snap-gene-1.31, maker-scaffold5012-augustus-gene-0.11, maker-scaffold5040-augustus-gene-0.26, maker-scaffold5040-augustus-gene-0.28, maker-scaffold5041-augustus-gene-1.36, maker-scaffold5042-augustus-gene-0.50, maker-scaffold5067-augustus-gene-1.15, maker-scaffold5069-snap-gene-0.23, maker-scaffold5085-snap-gene-0.33, maker-scaffold5087-augustus-gene-1.25, maker-scaffold509-augustus-gene-0.35, maker-scaffold51-augustus-gene-0.52, maker-scaffold51-snap-gene-0.55, maker-scaffold511-snap-gene-0.23, maker-scaffold5160-snap-gene-0.42, maker-scaffold5160-snap-gene-0.48, maker-scaffold5202-augustus-gene-0.39,
maker-scaffold5202-snap-gene-0.57, maker-scaffold5205-snap-gene-0.27, maker-scaffold5214-augustus-gene-0.32, maker-scaffold5214-snap-gene-1.49, maker-scaffold525-augustus-gene-0.22, maker-scaffold5251-augustus-gene-0.10, maker-scaffold5276-augustus-gene-0.24, maker-scaffold5286-augustus-gene-0.51, maker-scaffold5297-augustus-gene-0.39, maker-scaffold53-augustus-gene-0.26, maker-scaffold5309-augustus-gene-0.6, maker-scaffold5311-augustus-gene-1.26, maker-scaffold5321-augustus-gene-0.30, maker-scaffold5331-augustus-gene-1.24, maker-scaffold5342-snap-gene-0.28, maker-scaffold5347-snap-gene-1.22, maker-scaffold5357-snap-gene-0.42, maker-scaffold5369-augustus-gene-1.25, maker-scaffold5369-snap-gene-1.33, maker-scaffold5373-augustus-gene-1.30, maker-scaffold5383-augustus-gene-0.33, maker-scaffold5389-augustus-gene-0.20, maker-scaffold5391-augustus-gene-0.14, maker-scaffold5408-snap-gene-0.38, maker-scaffold5426-augustus-gene-0.23,
maker-scaffold5446-augustus-gene-0.35, maker-scaffold5457-snap-gene-0.42, maker-scaffold5458-augustus-gene-2.32, maker-scaffold546-augustus-gene-0.33, maker-scaffold5477-augustus-gene-0.36, maker-scaffold5486-augustus-gene-2.56, maker-scaffold5492-snap-gene-0.40, maker-scaffold5493-augustus-gene-0.28, maker-scaffold55-snap-gene-2.32, maker-scaffold5513-augustus-gene-0.22, maker-scaffold5524-snap-gene-0.29, maker-scaffold5525-augustus-gene-1.28, maker-scaffold553-augustus-gene-2.44, maker-scaffold5534-augustus-gene-0.35, maker-scaffold5550-snap-gene-1.43, maker-scaffold5550-snap-gene-1.47, maker-scaffold5557-snap-gene-0.31, maker-scaffold5557-snap-gene-0.35, maker-scaffold5564-snap-gene-0.13, maker-scaffold5565-snap-gene-1.20, maker-scaffold5567-augustus-gene-1.45, maker-scaffold559-augustus-gene-0.29, maker-scaffold560-augustus-gene-0.27, maker-scaffold5613-snap-gene-0.29, maker-scaffold5625-augustus-gene-0.31,
maker-scaffold566-snap-gene-0.38, maker-scaffold5662-augustus-gene-0.31, maker-scaffold5668-snap-gene-0.36, maker-scaffold5674-augustus-gene-0.35, maker-scaffold5675-snap-gene-0.39, maker-scaffold568-snap-gene-0.54, maker-scaffold5681-augustus-gene-0.30, maker-scaffold570-augustus-gene-0.34, maker-scaffold5744-snap-gene-0.35, maker-scaffold5751-augustus-gene-1.17, maker-scaffold5754-augustus-gene-0.21, maker-scaffold5761-augustus-gene-1.15, maker-scaffold578-augustus-gene-1.30, maker-scaffold5780-augustus-gene-0.36, maker-scaffold5780-snap-gene-1.76, maker-scaffold5780-snap-gene-1.79, maker-scaffold5783-augustus-gene-0.48, maker-scaffold58-snap-gene-0.45, maker-scaffold5803-augustus-gene-0.32, maker-scaffold5804-augustus-gene-1.35, maker-scaffold5807-augustus-gene-0.30, maker-scaffold5807-snap-gene-0.40, maker-scaffold5807-snap-gene-1.20, maker-scaffold581-augustus-gene-0.9, maker-scaffold581-snap-gene-0.12,
maker-scaffold582-augustus-gene-0.30, maker-scaffold5830-augustus-gene-1.17, maker-scaffold5831-augustus-gene-0.34, maker-scaffold5841-augustus-gene-1.42, maker-scaffold5841-augustus-gene-3.14, maker-scaffold585-snap-gene-1.73, maker-scaffold5856-snap-gene-0.61, maker-scaffold586-snap-gene-0.39, maker-scaffold5866-augustus-gene-0.34, maker-scaffold5878-snap-gene-0.32, maker-scaffold5889-augustus-gene-0.30, maker-scaffold589-augustus-gene-1.16, maker-scaffold5892-augustus-gene-0.19, maker-scaffold5897-augustus-gene-1.17, maker-scaffold5898-snap-gene-0.36, maker-scaffold5900-snap-gene-0.25, maker-scaffold591-snap-gene-1.35, maker-scaffold5926-augustus-gene-0.34, maker-scaffold5937-augustus-gene-0.20, maker-scaffold5937-snap-gene-0.22, maker-scaffold5973-snap-gene-1.18, maker-scaffold5975-augustus-gene-0.48, maker-scaffold5975-snap-gene-0.55, maker-scaffold599-snap-gene-0.49, maker-scaffold599-snap-gene-0.56,
maker-scaffold6001-snap-gene-0.1, maker-scaffold6009-snap-gene-0.21, maker-scaffold6024-augustus-gene-0.20, maker-scaffold6034-augustus-gene-0.18, maker-scaffold6042-augustus-gene-1.40, maker-scaffold6042-augustus-gene-1.47, maker-scaffold6062-augustus-gene-0.25, maker-scaffold6072-snap-gene-1.52, maker-scaffold6078-snap-gene-1.42, maker-scaffold6078-snap-gene-1.44, maker-scaffold609-augustus-gene-0.22, maker-scaffold6095-snap-gene-0.45, maker-scaffold610-augustus-gene-0.36, maker-scaffold610-snap-gene-2.62, maker-scaffold6101-augustus-gene-0.15, maker-scaffold6111-snap-gene-0.12, maker-scaffold6123-snap-gene-0.25, maker-scaffold6139-snap-gene-0.29, maker-scaffold6152-augustus-gene-0.32, maker-scaffold6152-snap-gene-0.34, maker-scaffold616-snap-gene-3.41, maker-scaffold617-augustus-gene-0.26, maker-scaffold6192-snap-gene-1.35, maker-scaffold6198-snap-gene-0.35, maker-scaffold6198-snap-gene-0.40,
maker-scaffold62-augustus-gene-0.37, maker-scaffold6207-augustus-gene-0.29, maker-scaffold6221-augustus-gene-0.30, maker-scaffold6221-augustus-gene-0.32, maker-scaffold6238-augustus-gene-0.31, maker-scaffold6238-snap-gene-1.15, maker-scaffold624-augustus-gene-0.40, maker-scaffold6269-snap-gene-0.7, maker-scaffold6283-augustus-gene-0.23, maker-scaffold6292-augustus-gene-0.25, maker-scaffold6306-augustus-gene-0.37, maker-scaffold6342-augustus-gene-0.30, maker-scaffold6345-snap-gene-0.43, maker-scaffold6345-snap-gene-0.47, maker-scaffold6347-snap-gene-0.14, maker-scaffold6351-augustus-gene-0.42, maker-scaffold6359-snap-gene-0.24, maker-scaffold637-snap-gene-1.14, maker-scaffold638-snap-gene-2.29, maker-scaffold6398-augustus-gene-0.34, maker-scaffold642-snap-gene-0.27, maker-scaffold6421-augustus-gene-0.36, maker-scaffold6425-snap-gene-1.43, maker-scaffold643-augustus-gene-0.34, maker-scaffold6431-augustus-gene-0.4,
maker-scaffold6435-augustus-gene-0.48, maker-scaffold6442-snap-gene-0.58, maker-scaffold6444-augustus-gene-0.16, maker-scaffold6447-snap-gene-0.32, maker-scaffold645-augustus-gene-0.32, maker-scaffold6464-snap-gene-0.2, maker-scaffold6468-augustus-gene-0.42, maker-scaffold6491-augustus-gene-0.23, maker-scaffold6492-snap-gene-0.63, maker-scaffold651-augustus-gene-0.37, maker-scaffold6512-augustus-gene-0.24, maker-scaffold6533-augustus-gene-0.43, maker-scaffold6538-augustus-gene-0.18, maker-scaffold6542-snap-gene-0.31, maker-scaffold6599-augustus-gene-0.15, maker-scaffold662-snap-gene-0.14, maker-scaffold6641-snap-gene-0.33, maker-scaffold6647-augustus-gene-0.51, maker-scaffold6655-augustus-gene-0.16, maker-scaffold6671-augustus-gene-1.30, maker-scaffold6690-snap-gene-0.19, maker-scaffold6702-snap-gene-0.20, maker-scaffold6736-augustus-gene-1.27, maker-scaffold6749-augustus-gene-0.23, maker-scaffold675-augustus-gene-0.9,
maker-scaffold682-augustus-gene-1.30, maker-scaffold6823-snap-gene-0.40, maker-scaffold6836-snap-gene-0.50, maker-scaffold6857-snap-gene-0.35, maker-scaffold69-snap-gene-1.27, maker-scaffold6947-augustus-gene-0.37, maker-scaffold6947-snap-gene-1.9, maker-scaffold698-augustus-gene-0.44, maker-scaffold6988-augustus-gene-0.34, maker-scaffold6992-snap-gene-0.11, maker-scaffold6999-augustus-gene-0.17, maker-scaffold7004-augustus-gene-0.5, maker-scaffold7009-augustus-gene-1.37, maker-scaffold7013-augustus-gene-0.28, maker-scaffold7018-snap-gene-0.51, maker-scaffold7058-augustus-gene-0.27, maker-scaffold7091-augustus-gene-0.34, maker-scaffold7112-augustus-gene-0.24, maker-scaffold7124-augustus-gene-0.23, maker-scaffold713-snap-gene-0.37, maker-scaffold7161-snap-gene-0.28, maker-scaffold7161-snap-gene-0.29, maker-scaffold7174-snap-gene-0.40, maker-scaffold722-snap-gene-1.38, maker-scaffold7243-augustus-gene-1.28,
maker-scaffold7245-snap-gene-0.44, maker-scaffold7284-augustus-gene-1.20, maker-scaffold7292-snap-gene-0.34, maker-scaffold73-snap-gene-0.42, maker-scaffold7313-augustus-gene-0.26, maker-scaffold733-augustus-gene-0.36, maker-scaffold7356-augustus-gene-0.39, maker-scaffold7373-augustus-gene-0.20, maker-scaffold738-augustus-gene-0.32, maker-scaffold738-snap-gene-2.58, maker-scaffold7398-augustus-gene-0.31, maker-scaffold7407-augustus-gene-0.12, maker-scaffold7411-snap-gene-0.31, maker-scaffold7433-augustus-gene-0.36, maker-scaffold7461-snap-gene-0.21, maker-scaffold7462-snap-gene-0.37, maker-scaffold7492-snap-gene-0.40, maker-scaffold7499-augustus-gene-0.32, maker-scaffold7500-augustus-gene-0.43, maker-scaffold7505-augustus-gene-0.32, maker-scaffold7527-augustus-gene-0.25, maker-scaffold7538-snap-gene-0.28, maker-scaffold754-augustus-gene-0.29, maker-scaffold7549-snap-gene-0.30, maker-scaffold7587-snap-gene-0.33,
maker-scaffold7591-snap-gene-0.40, maker-scaffold7608-snap-gene-0.36, maker-scaffold7613-augustus-gene-0.37, maker-scaffold762-augustus-gene-2.34, maker-scaffold762-augustus-gene-2.35, maker-scaffold763-augustus-gene-1.24, maker-scaffold7630-snap-gene-0.11, maker-scaffold7640-augustus-gene-0.16, maker-scaffold7646-snap-gene-0.21, maker-scaffold7646-snap-gene-0.26, maker-scaffold7649-augustus-gene-0.40, maker-scaffold7657-augustus-gene-0.18, maker-scaffold766-snap-gene-0.52, maker-scaffold7662-augustus-gene-0.31, maker-scaffold7662-augustus-gene-0.37, maker-scaffold768-augustus-gene-1.22, maker-scaffold7686-augustus-gene-1.40, maker-scaffold77-augustus-gene-1.30, maker-scaffold77-snap-gene-0.25, maker-scaffold7710-snap-gene-0.19, maker-scaffold775-snap-gene-0.22, maker-scaffold781-augustus-gene-5.37, maker-scaffold781-snap-gene-3.47, maker-scaffold782-snap-gene-1.34, maker-scaffold7833-snap-gene-0.29,
maker-scaffold7836-augustus-gene-0.14, maker-scaffold7838-augustus-gene-1.17, maker-scaffold784-snap-gene-0.42, maker-scaffold7852-augustus-gene-0.20, maker-scaffold786-augustus-gene-0.30, maker-scaffold7880-snap-gene-0.29, maker-scaffold7883-augustus-gene-0.20, maker-scaffold7888-snap-gene-0.14, maker-scaffold7892-snap-gene-0.46, maker-scaffold7921-augustus-gene-0.24, maker-scaffold7922-snap-gene-0.48, maker-scaffold7931-snap-gene-2.21, maker-scaffold7933-augustus-gene-0.39, maker-scaffold7933-augustus-gene-0.42, maker-scaffold7943-snap-gene-0.27, maker-scaffold7968-augustus-gene-1.35, maker-scaffold7989-augustus-gene-1.31, maker-scaffold7994-augustus-gene-0.23, maker-scaffold7999-augustus-gene-0.23, maker-scaffold7999-snap-gene-0.28, maker-scaffold8020-snap-gene-0.30, maker-scaffold803-augustus-gene-0.31, maker-scaffold8050-snap-gene-0.39, maker-scaffold8050-snap-gene-0.40, maker-scaffold806-augustus-gene-1.33,
maker-scaffold8070-snap-gene-0.0, maker-scaffold8087-snap-gene-0.28, maker-scaffold8087-snap-gene-0.30, maker-scaffold8108-augustus-gene-0.7, maker-scaffold8108-snap-gene-0.10, maker-scaffold815-augustus-gene-1.38, maker-scaffold815-augustus-gene-2.20, maker-scaffold8157-augustus-gene-0.20, maker-scaffold816-augustus-gene-1.47, maker-scaffold816-snap-gene-1.55, maker-scaffold8181-snap-gene-1.25, maker-scaffold8182-augustus-gene-0.13, maker-scaffold8186-snap-gene-0.50, maker-scaffold822-augustus-gene-0.23, maker-scaffold8225-augustus-gene-0.39, maker-scaffold8228-augustus-gene-0.32, maker-scaffold823-snap-gene-0.10, maker-scaffold8236-augustus-gene-0.20, maker-scaffold8236-augustus-gene-1.10, maker-scaffold8249-snap-gene-0.21, maker-scaffold8249-snap-gene-0.27, maker-scaffold8269-augustus-gene-0.38, maker-scaffold8269-augustus-gene-0.46, maker-scaffold828-augustus-gene-0.43, maker-scaffold8284-snap-gene-0.15,
maker-scaffold8284-snap-gene-0.16, maker-scaffold8295-snap-gene-0.27, maker-scaffold830-snap-gene-1.15, maker-scaffold8332-snap-gene-0.36, maker-scaffold8360-snap-gene-0.34, maker-scaffold8372-augustus-gene-0.37, maker-scaffold839-augustus-gene-1.36, maker-scaffold839-augustus-gene-2.17, maker-scaffold8404-snap-gene-0.43, maker-scaffold8421-augustus-gene-0.23, maker-scaffold8421-snap-gene-0.27, maker-scaffold843-augustus-gene-0.26, maker-scaffold8438-snap-gene-1.32, maker-scaffold845-augustus-gene-0.10, maker-scaffold8466-augustus-gene-0.38, maker-scaffold8466-augustus-gene-0.39, maker-scaffold848-augustus-gene-2.23, maker-scaffold8492-snap-gene-0.52, maker-scaffold8520-augustus-gene-0.25, maker-scaffold8547-augustus-gene-0.25, maker-scaffold8583-snap-gene-0.30, maker-scaffold8583-snap-gene-0.34, maker-scaffold8601-snap-gene-1.11, maker-scaffold8618-augustus-gene-0.19, maker-scaffold867-snap-gene-1.32,
maker-scaffold8670-augustus-gene-0.12, maker-scaffold868-snap-gene-1.28, maker-scaffold8691-augustus-gene-0.20, maker-scaffold8713-snap-gene-0.31, maker-scaffold874-snap-gene-0.18, maker-scaffold8764-snap-gene-0.14, maker-scaffold8775-augustus-gene-0.21, maker-scaffold879-augustus-gene-1.37, maker-scaffold8809-snap-gene-0.7, maker-scaffold8810-snap-gene-0.43, maker-scaffold8810-snap-gene-0.46, maker-scaffold882-snap-gene-0.46, maker-scaffold882-snap-gene-1.54, maker-scaffold883-snap-gene-0.22, maker-scaffold8866-augustus-gene-0.26, maker-scaffold8891-augustus-gene-0.34, maker-scaffold8891-augustus-gene-0.35, maker-scaffold890-snap-gene-0.36, maker-scaffold8907-snap-gene-0.12, maker-scaffold895-augustus-gene-0.36, maker-scaffold8957-augustus-gene-0.11, maker-scaffold8964-augustus-gene-0.30, maker-scaffold8964-snap-gene-0.38, maker-scaffold8973-snap-gene-0.32, maker-scaffold8989-snap-gene-0.1,
maker-scaffold9-snap-gene-0.39, maker-scaffold90-augustus-gene-1.48, maker-scaffold90-augustus-gene-1.51, maker-scaffold900-snap-gene-0.29, maker-scaffold9013-augustus-gene-1.32, maker-scaffold902-augustus-gene-0.45, maker-scaffold902-snap-gene-1.32, maker-scaffold9070-snap-gene-0.11, maker-scaffold9094-snap-gene-0.8, maker-scaffold9119-augustus-gene-0.40, maker-scaffold9144-snap-gene-0.21, maker-scaffold9167-snap-gene-0.27, maker-scaffold917-augustus-gene-1.25, maker-scaffold9216-snap-gene-0.28, maker-scaffold925-snap-gene-2.40, maker-scaffold926-augustus-gene-0.31, maker-scaffold926-snap-gene-0.34, maker-scaffold929-snap-gene-0.25, maker-scaffold931-augustus-gene-1.22, maker-scaffold9365-snap-gene-0.44, maker-scaffold94-augustus-gene-0.41, maker-scaffold9444-snap-gene-0.31, maker-scaffold948-augustus-gene-0.14, maker-scaffold9516-augustus-gene-0.43, maker-scaffold9558-augustus-gene-0.22,
maker-scaffold9608-snap-gene-0.33, maker-scaffold9623-snap-gene-0.32, maker-scaffold9640-augustus-gene-0.27, maker-scaffold9661-snap-gene-0.11, maker-scaffold967-augustus-gene-0.5, maker-scaffold9677-augustus-gene-0.4, maker-scaffold97-augustus-gene-0.19, maker-scaffold972-augustus-gene-0.31, maker-scaffold9749-augustus-gene-0.10, maker-scaffold9775-snap-gene-0.41, maker-scaffold982-augustus-gene-0.42, maker-scaffold9831-augustus-gene-0.18, maker-scaffold9839-augustus-gene-0.27, maker-scaffold984-snap-gene-1.52, maker-scaffold9854-augustus-gene-0.5, maker-scaffold9872-snap-gene-0.32, maker-scaffold99-snap-gene-1.45, maker-scaffold991-snap-gene-0.27, maker-scaffold9910-augustus-gene-0.17, maker-scaffold9972-augustus-gene-1.42, maker-scaffold9975-augustus-gene-0.43, maker-scaffold9992-augustus-gene-0.36, snap_masked-C8506019-abinit-gene-0.1, snap_masked-C8533791-abinit-gene-0.2, snap_masked-C8541459-abinit-gene-0.1,
snap_masked-scaffold100-abinit-gene-0.11, snap_masked-scaffold100-abinit-gene-0.21, snap_masked-scaffold1004-abinit-gene-1.19, snap_masked-scaffold10065-abinit-gene-0.8, snap_masked-scaffold101-abinit-gene-0.21, snap_masked-scaffold10219-abinit-gene-0.25, snap_masked-scaffold1051-abinit-gene-0.19, snap_masked-scaffold1067-abinit-gene-1.25, snap_masked-scaffold10896-abinit-gene-0.26, snap_masked-scaffold10916-abinit-gene-0.10, snap_masked-scaffold1122-abinit-gene-0.8, snap_masked-scaffold11325-abinit-gene-0.0, snap_masked-scaffold11592-abinit-gene-0.7, snap_masked-scaffold1171-abinit-gene-1.19, snap_masked-scaffold1194-abinit-gene-0.28, snap_masked-scaffold1215-abinit-gene-0.27, snap_masked-scaffold12217-abinit-gene-0.3, snap_masked-scaffold12628-abinit-gene-0.12, snap_masked-scaffold12748-abinit-gene-0.5, snap_masked-scaffold130-abinit-gene-2.12, snap_masked-scaffold1327-abinit-gene-3.22, snap_masked-scaffold13328-abinit-gene-0.1, snap_masked-scaffold1355-abinit-gene-0.16, snap_masked-scaffold1388-abinit-gene-0.20, snap_masked-scaffold1402-abinit-gene-1.15,
snap_masked-scaffold14423-abinit-gene-0.4, snap_masked-scaffold1449-abinit-gene-0.4, snap_masked-scaffold1459-abinit-gene-0.29, snap_masked-scaffold147-abinit-gene-0.12, snap_masked-scaffold15209-abinit-gene-0.1, snap_masked-scaffold1628-abinit-gene-1.22, snap_masked-scaffold1669-abinit-gene-1.11, snap_masked-scaffold169-abinit-gene-0.17, snap_masked-scaffold17-abinit-gene-1.22, snap_masked-scaffold171-abinit-gene-1.25, snap_masked-scaffold174-abinit-gene-0.14, snap_masked-scaffold1752-abinit-gene-0.19, snap_masked-scaffold1757-abinit-gene-0.13, snap_masked-scaffold17729-abinit-gene-0.9, snap_masked-scaffold1834-abinit-gene-0.18, snap_masked-scaffold1945-abinit-gene-0.29, snap_masked-scaffold1946-abinit-gene-0.26, snap_masked-scaffold19647-abinit-gene-0.1, snap_masked-scaffold2033-abinit-gene-0.17, snap_masked-scaffold2035-abinit-gene-0.6, snap_masked-scaffold2121-abinit-gene-1.19, snap_masked-scaffold2131-abinit-gene-0.13, snap_masked-scaffold2176-abinit-gene-0.26, snap_masked-scaffold21924-abinit-gene-0.1, snap_masked-scaffold22-abinit-gene-1.17,
snap_masked-scaffold2205-abinit-gene-1.13, snap_masked-scaffold2236-abinit-gene-1.39, snap_masked-scaffold2320-abinit-gene-0.25, snap_masked-scaffold25-abinit-gene-0.22, snap_masked-scaffold2522-abinit-gene-1.12, snap_masked-scaffold2613-abinit-gene-0.8, snap_masked-scaffold2658-abinit-gene-0.13, snap_masked-scaffold2737-abinit-gene-0.16, snap_masked-scaffold2744-abinit-gene-0.8, snap_masked-scaffold2779-abinit-gene-1.21, snap_masked-scaffold2871-abinit-gene-2.34, snap_masked-scaffold2981-abinit-gene-1.26, snap_masked-scaffold3014-abinit-gene-0.16, snap_masked-scaffold3042-abinit-gene-0.26, snap_masked-scaffold3063-abinit-gene-1.41, snap_masked-scaffold3153-abinit-gene-1.28, snap_masked-scaffold3179-abinit-gene-0.13, snap_masked-scaffold3180-abinit-gene-1.22, snap_masked-scaffold3400-abinit-gene-3.22, snap_masked-scaffold3409-abinit-gene-0.10, snap_masked-scaffold3446-abinit-gene-0.23, snap_masked-scaffold354-abinit-gene-0.26, snap_masked-scaffold3560-abinit-gene-1.13, snap_masked-scaffold3614-abinit-gene-0.5, snap_masked-scaffold362-abinit-gene-1.54,
snap_masked-scaffold3715-abinit-gene-0.26, snap_masked-scaffold373-abinit-gene-0.14, snap_masked-scaffold373-abinit-gene-1.33, snap_masked-scaffold376-abinit-gene-0.15, snap_masked-scaffold3842-abinit-gene-1.15, snap_masked-scaffold3851-abinit-gene-2.16, snap_masked-scaffold3880-abinit-gene-0.16, snap_masked-scaffold3958-abinit-gene-1.13, snap_masked-scaffold3960-abinit-gene-0.3, snap_masked-scaffold401-abinit-gene-1.27, snap_masked-scaffold4121-abinit-gene-0.10, snap_masked-scaffold414-abinit-gene-0.28, snap_masked-scaffold4208-abinit-gene-0.30, snap_masked-scaffold4212-abinit-gene-0.19, snap_masked-scaffold4262-abinit-gene-0.9, snap_masked-scaffold445-abinit-gene-1.13, snap_masked-scaffold4564-abinit-gene-0.30, snap_masked-scaffold4566-abinit-gene-0.16, snap_masked-scaffold4655-abinit-gene-1.21, snap_masked-scaffold4685-abinit-gene-0.13, snap_masked-scaffold4687-abinit-gene-0.21, snap_masked-scaffold4780-abinit-gene-0.7, snap_masked-scaffold4814-abinit-gene-0.17, snap_masked-scaffold4998-abinit-gene-0.10, snap_masked-scaffold4998-abinit-gene-0.13,
snap_masked-scaffold5-abinit-gene-0.13, snap_masked-scaffold5009-abinit-gene-0.23, snap_masked-scaffold5147-abinit-gene-1.22, snap_masked-scaffold517-abinit-gene-0.10, snap_masked-scaffold5205-abinit-gene-0.14, snap_masked-scaffold5389-abinit-gene-0.13, snap_masked-scaffold5435-abinit-gene-1.8, snap_masked-scaffold5458-abinit-gene-2.27, snap_masked-scaffold5477-abinit-gene-0.20, snap_masked-scaffold556-abinit-gene-0.19, snap_masked-scaffold5619-abinit-gene-0.32, snap_masked-scaffold589-abinit-gene-1.6, snap_masked-scaffold6023-abinit-gene-0.28, snap_masked-scaffold6153-abinit-gene-0.14, snap_masked-scaffold6459-abinit-gene-0.12, snap_masked-scaffold6672-abinit-gene-0.10, snap_masked-scaffold6769-abinit-gene-0.20, snap_masked-scaffold6862-abinit-gene-0.12, snap_masked-scaffold6916-abinit-gene-0.10, snap_masked-scaffold6918-abinit-gene-1.9, snap_masked-scaffold6974-abinit-gene-0.7, snap_masked-scaffold7030-abinit-gene-0.19, snap_masked-scaffold7079-abinit-gene-0.17, snap_masked-scaffold7131-abinit-gene-1.4, snap_masked-scaffold718-abinit-gene-1.13,
snap_masked-scaffold7261-abinit-gene-0.9, snap_masked-scaffold7388-abinit-gene-1.18, snap_masked-scaffold7398-abinit-gene-0.27, snap_masked-scaffold7493-abinit-gene-0.6, snap_masked-scaffold7545-abinit-gene-0.31, snap_masked-scaffold7596-abinit-gene-0.7, snap_masked-scaffold762-abinit-gene-3.16, snap_masked-scaffold7644-abinit-gene-0.5, snap_masked-scaffold7707-abinit-gene-0.15, snap_masked-scaffold784-abinit-gene-0.12, snap_masked-scaffold787-abinit-gene-0.27, snap_masked-scaffold7899-abinit-gene-0.7, snap_masked-scaffold8050-abinit-gene-0.29, snap_masked-scaffold8105-abinit-gene-0.11, snap_masked-scaffold8181-abinit-gene-1.14, snap_masked-scaffold8235-abinit-gene-0.9, snap_masked-scaffold8282-abinit-gene-0.22, snap_masked-scaffold8521-abinit-gene-0.4, snap_masked-scaffold8545-abinit-gene-0.26, snap_masked-scaffold906-abinit-gene-1.12, snap_masked-scaffold9387-abinit-gene-0.10
